DTTP biosynthesis in Haloplanus salinarum

Class: Pyrimidine metabolism. Proteins placed by automatic annotation (unreviewed entries).

Member: thymidylate synthase (FAD) (EC 2.1.1.148). Genes: thyX (EI982_17335, A0A6B9F7H9)
  dUMP + (6R)-5,10-methylene-5,6,7,8-tetrahydrofolate + NADPH + H(+) = dTMP + (6S)-5,6,7,8-tetrahydrofolate + NADP(+) [RHEA:29043]
